Organism: Caldimonas caldifontis. Proteins placed by automatic annotation (unreviewed entries).

Sub-pathway: L-seryl-tRNA(Sec) from L-serine and tRNA(Sec)
Step 1 of 1: serine--tRNA ligase (EC 6.1.1.11). Genes: serS (C1704_01205, A0A2S5SZH4)
  tRNA(Ser) + L-serine + ATP = L-seryl-tRNA(Ser) + AMP + diphosphate + H(+) [RHEA:12292]
  tRNA(Sec) + L-serine + ATP = L-seryl-tRNA(Sec) + AMP + diphosphate + H(+) [RHEA:42580]

Pathway: selenocysteinyl-tRNA(Sec) biosynthesis (aminoacyl-trna biosynthesis) in Caldimonas caldifontis.
